Photosynthesis > photophosphorylation > photosystem II > repair and reassembly cycle > repair factor (PPL1)
Trifolium pratense, MapMan bin assignment (PLAZA 5.0)

Identifier: 1.1.1.4.4
Parent bin: Photosynthesis > photophosphorylation > photosystem II > repair and reassembly cycle

Genes assigned to this bin (1):
- TPR.G15514
